Tyrosine metabolism in uncultured Gardnerella sp.
Subsystem of 293424.7 (emmamglass/bacterialvaginosis_interactions), a genome-scale metabolic model of uncultured Gardnerella sp.. It holds 3 reactions and 4 genes.
The model file names no subsystems; reactions are grouped by the subsystem or pathway that their identifiers have in BiGG, VMH, KEGG or MetaCyc, so a group may be only a fragment of its pathway.
Identifiers like mtv:RVBD_0781 are KEGG genes, often of other species, which seem to stand in for this genome's matching genes.

reaction | equation | compartment | EC | gene rule | PMID
3,4-Dihydroxy-L-Phenylalanine:Oxygen 4,5-Oxidoreductase (Recyclizing) | O2 + L-Dopa => 4-(L-Alanin-3-yl)-2-hydroxy-cis,cis-muconate 6-semialdehyde + H+ | cytosol | 1.13.11.-, 1.13.11.29 | mtv:RVBD_0781 | -
3,4-Dihydroxyphenylglycolaldehyde Reductase | 3,4-Dihydroxymandelaldehyde + NADH + H+ <=> 3,4-Dihydroxyphenylethyleneglycol + NAD | cytosol | 1.1.1.1 | gvg:HMPREF0421_21285 or gvh:HMPREF9231_0240 | -
3-(4-Hydroxyphenyl)pyruvate keto-enol-isomerase | p-hydroxyphenylpyruvate => 4-Hydroxy-enol-phenylpyruvate | cytosol | 5.3.2.1 | sye:Syncc9902_1470 | -